One subsystem of EMBL GEMs Tropicimonas isoalkanivorans DSM 19548, a genome-scale metabolic model of Tropicimonas isoalkanivorans DSM 19548: 3 reactions and 2 genes.
The model file names no subsystems; reactions are grouped by the subsystem or pathway that their identifiers have in BiGG, VMH, KEGG or MetaCyc, so a group may be only a fragment of its pathway.

1. Decaprenyl synthase, EC 2.5.1.91
   Farnesyl diphosphate + 7 Isopentenyl diphosphate => 7 Diphosphate + All trans Decaprenyl diphosphate  (cytosol)
   Genes: WP_093360887.1

2. Undecaprenyl-diphosphate synthase
   Isopentenyl diphosphate + All trans Decaprenyl diphosphate => Diphosphate + Undecaprenyl diphosphate  (cytosol)
   Genes: WP_093360887.1

3. 2C-methyl-D-erythritol 2,4 cyclodiphosphate dehydratase
   2-C-methyl-D-erythritol 2,4-cyclodiphosphate + H+ => 1-hydroxy-2-methyl-2-(E)-butenyl 4-diphosphate + H2O  (cytosol)
   Genes: WP_093359174.1

Subsystem: Polyprenyl Metabolism